Interleukin-12 signaling

Organism: Caenorhabditis elegans
Source: Reactome R-CEL-9020591; GO: interleukin-12-mediated signaling pathway (GO:0035722)

Inferred computationally, by protein orthology, from the curated human pathway; names of forms and residue numbers follow that pathway's proteins.

Parent pathway: Interleukin-12 family signaling

Evidence (PubMed): 12563297, 12948519

Steps (the source gives no order; links and order are inferred where one step's product is used by another):

1. p-Y693-STAT4 dimerizes
Equation: 2 Homologues of p-Y693-STAT4 => p-Y693-STAT4 dimer
Location: cytosol
Where:
  Homologues of p-Y693-STAT4 = any of p-Y693-STAT4 (T12G3.2), phospho-sta-2 {O4'-phospho-L-tyrosine at 693}, phospho-sta-1 {O4'-phospho-L-tyrosine at 693}
  p-Y693-STAT4 (T12G3.2): with O4'-phospho-L-tyrosine at 693
  p-Y693-STAT4 dimer = complex of 2 Homologues of p-Y693-STAT4
Evidence (PubMed): 9890938, 8700208, 8700209
Leads to: step 2

2. p-Y693-STAT4 dimer translocates to the nucleus
Equation: p-Y693-STAT4 dimer [cytosol] => p-Y693-STAT4 dimer [nucleoplasm]
Evidence (PubMed): 9890938, 15004198, 12893768, 7638186

Participating genes (3): T12G3.2, sta-1, sta-2